Receptor: SDC4
Organism: Pan troglodytes

Ligands in cell-cell communication lists:
1. ADAM12: listed by ConnectomeDB2025; inferred from the human pair; PMID 12509413
2. ANGPTL4: listed by ConnectomeDB2025; inferred from the human pair; PMID 29017031
3. CCL5: listed by ConnectomeDB2025; inferred from the human pair; PMID 14637022
4. CCN1 (CCN family member 1): listed by ConnectomeDB2025; inferred from the human pair; PMID 16275757
5. CXCL10: listed by ConnectomeDB2025; inferred from the human pair; PMID 20484822
6. FGF2 (Fibroblast growth factor 2): listed by ConnectomeDB2025; inferred from the human pair; PMID 15226297, 8621465
7. FN1: listed by ConnectomeDB2025; inferred from the human pair; PMID 11731446
8. LAMA3: listed by ConnectomeDB2025; inferred from the human pair; PMID 11373281
9. MDK: listed by ConnectomeDB2025; inferred from the human pair; PMID 15226297, 8621465
10. PTN: listed by ConnectomeDB2025; inferred from the human pair; PMID 15226297
11. RSPO3: listed by ConnectomeDB2025; inferred from the human pair; PMID 21397842
12. TFPI: listed by ConnectomeDB2025; inferred from the human pair; PMID 8621465
13. TGM2: listed by ConnectomeDB2025; inferred from the human pair; PMID 19398782
14. THBS1: listed by ConnectomeDB2025; inferred from the human pair; PMID 17879962
15. THY1: listed by ConnectomeDB2025; inferred from the human pair; PMID 25216363